Organism: Mus musculus (translated from human by orthology)
Evidence: text mining, prediction, high-throughput screens or automatic expansion of pathway diagrams; not curated as such by hand

Text-mined or predicted regulation:
- Transcription factors without a cited paper, each regulates transcription of [this gene product]: Ctcf, Foxa1, Gata3, Prdm14, Tal1 [PAZAR, DoRothEA confidence D]

Target: Oxgr1
Identifier: Q6IYF8
Protein name: 2-oxoglutarate receptor 1